CMP-3-deoxy-D-manno-octulosonate biosynthesis in Mitsuokella jalaludinii

Class: Nucleotide-sugar biosynthesis. Proteins placed by automatic annotation (unreviewed entries).

Sub-pathway: CMP-3-deoxy-D-manno-octulosonate from 3-deoxy-D-manno-octulosonate and CTP
Step 1 of 1: 3-deoxy-manno-octulosonate cytidylyltransferase (EC 2.7.7.38). Genes: kpsU (ERS852385_01075, A0A173YUA6)
  3-deoxy-alpha-D-manno-oct-2-ulosonate + CTP = CMP-3-deoxy-beta-D-manno-octulosonate + diphosphate [RHEA:23448]
